Organism: Corchorus capsularis
Source: CcapsularisCyc enzyme list, placed on PMN pathways by enzyme name (computationally predicted pathway/genome database)

Reaction steps:
1. a phosphate monoester + H2O => an alcohol + phosphate (EC 3.1.3.2)
   enzyme: acid phosphatase / phosphotransferase, encoded by CCACVL1_08988, CCACVL1_21602, CCACVL1_19552, CCACVL1_03979, CCACVL1_03980, CCACVL1_27359, CCACVL1_28935, CCACVL1_18488, CCACVL1_18634, CCACVL1_01891, CCACVL1_18562, CCACVL1_17427, CCACVL1_23359, CCACVL1_16790, CCACVL1_12050, CCACVL1_12051, CCACVL1_08375, CCACVL1_23855, CCACVL1_23856, CCACVL1_23858, CCACVL1_05059, CCACVL1_20561, CCACVL1_22825

Genes (23): CCACVL1_08988, CCACVL1_21602, CCACVL1_19552, CCACVL1_03979, CCACVL1_03980, CCACVL1_27359, CCACVL1_28935, CCACVL1_18488, CCACVL1_18634, CCACVL1_01891, CCACVL1_18562, CCACVL1_17427, CCACVL1_23359, CCACVL1_16790, CCACVL1_12050, CCACVL1_12051, CCACVL1_08375, CCACVL1_23855, CCACVL1_23856, CCACVL1_23858, CCACVL1_05059, CCACVL1_20561, CCACVL1_22825

This is the pathway phosphate acquisition

Identifier: PWY-6348
Pathway class: Phosphorus Compound Metabolism
Evidence in the reference record: computational

Summary (from the reference record of this pathway):
General Background Plant growth and development requires macro and micronutrients, some of which are available only from external sources like the soil in which they grow. Phosphorous is one such essential macronutrient, it is usually absorbed and utilized by the plants in the form of phosphate (also known as inorganic phosphate, or Pi) [PMID 18713395]. Many soils are deficient in phosphate, leading to phosphate starvation for plants growing in them. Plants develop several strategies to overcome phosphate limitation, including morphological, biochemical and physiological responses to enhance the acquisition of this vital macronutrient. These combined responses enhance the chances of plants to survive the prospects of phosphate starvation. Due to continous leaching, ancient soils are known to become limited in the availability of phosphate. Once absorbed, the phosphate is utilized inside the cells at optimum cellular concentration for the various developmental and biochemical processes. Phosphate acquisition is a complicated process and has various modified routes. The phosphate homeostasis is maintained by acquisition, limited consumption and effective recycling, when the supply and demand is not equitable. The molecular basis for these strategies is being studied in a number of species [PMID 19168668]. The Gulf Ryegrass is an ideal model plant as it hyperaccumulates phosphate utilizing multiple acquisition and mobilization systems under varying phosphate regimes [PMID 1882180]. In some plants the chief enzymes that partcipate in the transport and recycling of phosphate are developmentally regulated [PMID 12021284]. About This Pathway The Purple Acid Phosphatases (PAP's) are said to play a role in phosphate salvaging when cells are depleted or starved of phosphate and under oxidative stress. Thus PAP's are crucial for the cellular metabolism and energy transduction processes. PAP's have also been isolated from mammalian and fungal sources, although the physiological function of these enzymes has yet to be established [PMID 10510276]. Genes encoding such enzymes are also present in some bacteria, including cyanobacteria, but their role is not clear. It has been suggested that they prevent damage caused by generated by invaded host cells (mycobacteria) or by the light-harvesting complex (cyanobacteria) [PMID 11024303]. However, the enzyme of Burkholderia cenocepacia J2315 is induced by lack of phosphate and excreted from the cell, suggesting it may be involved in phosphate acquisition [PMID 19376213]. The PAP enzymes may exist in two forms: the inactive purple form, where the redox-active iron is in the ferric state, and the active pink form, where the iron is reduced to the ferrous state.The PAP's are expressed in a tissue specific manner and often exist as isozymes [PMID 16244908, 15375722]. The isozymes exhibit variation in molecular structure, substrate specficity and localization. Some PAP's, such as alkaline peroxidase / purple acid phosphatase from Solanum lycopersicum, are multifunctional enzymes that have both a purple acid phosphatase and an alkaline peroxidase function. These enzymes are hypothesized to function in the production of reactive oxygen species (ROS) [PMID 12473124]. The phosphatase and oxygen radical-generating activities of PAP's are functionally independent, similar to those of mammalian PAP [PMID 11890682].
